One carbon pool by folate - Coxiella endosymbiont of Amblyomma nuttalli
KEGG pathway ceno00670
Organism: Coxiella endosymbiont of Amblyomma nuttalli (Prokaryotes > Bacteria > other Gammaproteobacteria > Coxiella)
Derived from the reference map by orthology, which does not show that the pathway is active here.
Class: Metabolism > Metabolism of cofactors and vitamins

## C1-unit interconversion, prokaryotes (module M00140, partly present)
(1) Tetrahydrofolate <=> 5,10-Methylenetetrahydrofolate. 5,10-Methylenetetrahydrofolate + Glycine + H2O <=> Tetrahydrofolate + L-Serine (R00945, EC 2.1.2.1). Catalysed by glycine hydroxymethyltransferase: CEAn_00142.
(2) 5,10-Methylenetetrahydrofolate <=> 5,10-Methenyltetrahydrofolate. 5,10-Methylenetetrahydrofolate + NADP+ <=> 5,10-Methenyltetrahydrofolate + NADPH (R01220, EC 1.5.1.5). Catalysed by methylenetetrahydrofolate dehydrogenase (NADP+) / methenyltetrahydrofolate cyclohydrolase: CEAn_00312.
(3) 5,10-Methenyltetrahydrofolate <=> 10-Formyltetrahydrofolate. 5,10-Methenyltetrahydrofolate + H2O <=> 10-Formyltetrahydrofolate + H+ (R01655, EC 3.5.4.9). Catalysed by methylenetetrahydrofolate dehydrogenase (NADP+) / methenyltetrahydrofolate cyclohydrolase: CEAn_00312.
(4) 10-Formyltetrahydrofolate <=> Tetrahydrofolate. Reaction R00943. No gene is listed for this step.

## Further reactions
- Tetrahydrofolate <=> 5,10-Methylenetetrahydrofolate. [Protein]-S8-aminomethyldihydrolipoyllysine + Tetrahydrofolate <=> Dihydrolipoylprotein + 5,10-Methylenetetrahydrofolate + Ammonia (R04125, EC 2.1.2.10). Catalysed by glycine cleavage system T protein (aminomethyltransferase): CEAn_00186.
- 5,10-Methylenetetrahydrofolate <=> Dihydrofolate. dUMP + 5,10-Methylenetetrahydrofolate <=> Dihydrofolate + dTMP (R02101, EC 2.1.1.45). Catalysed by thymidylate synthase: CEAn_00086.
- Dihydrofolate <=> Tetrahydrofolate. Tetrahydrofolate + NAD+ <=> Dihydrofolate + NADH + H+ (R00936, EC 1.5.1.3). Catalysed by dihydrofolate reductase: CEAn_00038.
- Dihydrofolate <=> Tetrahydrofolate. Tetrahydrofolate + NADP+ <=> Dihydrofolate + NADPH + H+ (R00939, EC 1.5.1.3). Catalysed by dihydrofolate reductase: CEAn_00038.
- 5,10-Methenyltetrahydrofolate => Folinic acid. Folinic acid <=> 5,10-Methenyltetrahydrofolate + H2O (R02300, EC 2.1.2.10). Catalysed by glycine cleavage system T protein (aminomethyltransferase): CEAn_00186.
- Folinic acid => 5,10-Methenyltetrahydrofolate. ATP + Folinic acid + H+ <=> ADP + Orthophosphate + 5,10-Methenyltetrahydrofolate (R02301, EC 6.3.3.2). Catalysed by 5-formyltetrahydrofolate cyclo-ligase: CEAn_00061.
- 5,10-Methenyltetrahydrofolate => Tetrahydrofolate. 5'-Phosphoribosylglycinamide + 5,10-Methenyltetrahydrofolate + H2O <=> 5'-Phosphoribosyl-N-formylglycinamide + Tetrahydrofolate (R04326, EC 2.1.2.2). Catalysed by phosphoribosylglycinamide formyltransferase 1: CEAn_00178.
- 10-Formyltetrahydrofolate => Tetrahydrofolate. L-Methionyl-tRNA + 10-Formyltetrahydrofolate <=> Tetrahydrofolate + N-Formylmethionyl-tRNA (R03940, EC 2.1.2.9). Catalysed by methionyl-tRNA formyltransferase: CEAn_00042.
- 10-Formyltetrahydrofolate <=> Tetrahydrofolate. 10-Formyltetrahydrofolate + 5'-Phosphoribosylglycinamide <=> Tetrahydrofolate + 5'-Phosphoribosyl-N-formylglycinamide (R04325, EC 2.1.2.2). Catalysed by phosphoribosylglycinamide formyltransferase 1: CEAn_00178.
- 10-Formyltetrahydrofolate <=> Tetrahydrofolate. 10-Formyltetrahydrofolate + 1-(5'-Phosphoribosyl)-5-amino-4-imidazolecarboxamide <=> Tetrahydrofolate + 1-(5'-Phosphoribosyl)-5-formamido-4-imidazolecarboxamide (R04560, EC 2.1.2.3). Catalysed by phosphoribosylaminoimidazolecarboxamide formyltransferase / IMP cyclohydrolase: CEAn_00521.
- Folate => Tetrahydrofolate. Tetrahydrofolate + 2 NAD+ <=> Folate + 2 NADH + 2 H+ (R00937, EC 1.5.1.3). Catalysed by dihydrofolate reductase: CEAn_00038.
- Folate => Tetrahydrofolate. Tetrahydrofolate + 2 NADP+ <=> Folate + 2 NADPH + 2 H+ (R00940, EC 1.5.1.3). Catalysed by dihydrofolate reductase: CEAn_00038.
- Folate <=> Dihydrofolate. Dihydrofolate + NAD+ <=> Folate + NADH + H+ (R02235, EC 1.5.1.3). Catalysed by dihydrofolate reductase: CEAn_00038.
- Folate <=> Dihydrofolate. Dihydrofolate + NADP+ <=> Folate + NADPH + H+ (R02236, EC 1.5.1.3). Catalysed by dihydrofolate reductase: CEAn_00038.

## Modules complete in this genome
- Glycine cleavage system (M00621)
